Pathway: Butanoate metabolism - Cutibacterium acnes TypeIA2 P.acn31
KEGG pathway pax00650
Organism: Cutibacterium acnes TypeIA2 P.acn31 (Prokaryotes > Bacteria > Actinomycetota > Cutibacterium)
Projected from a reference pathway through KEGG orthologs, so not all of it need apply to this organism.
Class: Metabolism > Carbohydrate metabolism

[Reactions]
- Succinate semialdehyde => Succinate. Succinate semialdehyde + NAD+ + H2O <=> Succinate + NADH + H+ (R00713, EC 1.2.1.16). Catalysed by succinate-semialdehyde dehydrogenase / glutarate-semialdehyde dehydrogenase: TIA2EST36_00390.
- Succinate semialdehyde => Succinate. Succinate semialdehyde + NADP+ + H2O <=> Succinate + NADPH + H+ (R00714, EC 1.2.1.16, 1.2.1.79). Catalysed by succinate-semialdehyde dehydrogenase / glutarate-semialdehyde dehydrogenase: TIA2EST36_00390.
- Succinate <=> Fumarate. Quinone + Succinate <=> Hydroquinone + Fumarate (R02164, EC 1.3.5.1). Catalysed by succinate dehydrogenase flavoprotein subunit: sdhA (TIA2EST36_04700), sdhA (TIA2EST36_07145); succinate dehydrogenase iron-sulfur subunit: TIA2EST36_04705, TIA2EST36_07140; succinate dehydrogenase cytochrome b subunit: TIA2EST36_04695, TIA2EST36_07150.
- Pyruvate => (S)-2-Acetolactate. (S)-2-Acetolactate + CO2 <=> 2 Pyruvate (R00226, EC 2.2.1.6). Catalysed by acetolactate synthase I/III small subunit: TIA2EST36_06830.
- Pyruvate => Acetyl-CoA. 2 Reduced ferredoxin + Acetyl-CoA + CO2 + 2 H+ <=> 2 Oxidized ferredoxin + Pyruvate + CoA (R01196, EC 1.2.7.1, 1.2.7.11). Catalysed by 2-oxoglutarate/2-oxoacid ferredoxin oxidoreductase subunit alpha: TIA2EST36_09290; 2-oxoglutarate/2-oxoacid ferredoxin oxidoreductase subunit beta: TIA2EST36_09295; pyruvate-ferredoxin/flavodoxin oxidoreductase: TIA2EST36_00825.
- Succinyl-CoA <=> Succinate. Succinyl-CoA + Acetate <=> Acetyl-CoA + Succinate (R10343, EC 2.8.3.18). Catalysed by succinyl-CoA:acetate CoA-transferase: TIA2EST36_10025.
